Receptor: PLXNB1
Organism: Equus caballus

Ligands in cell-cell communication lists:
SEMA3C: listed by ConnectomeDB2025; inferred from the human pair; PMID 29348142
SEMA4A: listed by ConnectomeDB2025; inferred from the human pair; PMID 20043131, 29981480, 31236543
SEMA4D: listed by ConnectomeDB2025; inferred from the human pair; PMID 10520995, 11937491, 12198496, 17244710, 22189792